# Peroxisome - Marinilactibacillus sp. 15R
KEGG pathway marr04146
Organism: Marinilactibacillus sp. 15R (Prokaryotes > Bacteria > Bacilli > Marinilactibacillus)
Genes are placed on KEGG's reference pathway by orthology. The organism may not use every step.
Class: Cellular Processes > Transport and catabolism

Genes:
- BKP56_05380: mevalonate kinase [K00869; EC 2.7.1.36]
- BKP56_05050: hypothetical protein [K04565; EC 1.15.1.1]
- BKP56_10055: superoxide dismutase [K04564; EC 1.15.1.1]
